Starch and sucrose metabolism - Daucus carota (carrot)
KEGG pathway dcr00500
Organism: Daucus carota (carrot) (Eukaryotes > Plants > Eudicots > Parsley family)
Derived from the reference map by orthology, which does not show that the pathway is active here.
Class: Metabolism > Carbohydrate metabolism

[Glycogen biosynthesis, glucose-1P => glycogen/starch (module M00854, complete in this genome)]
Step 1: D-Glucose 1-phosphate => UDP-glucose. UTP + D-Glucose 1-phosphate <=> Diphosphate + UDP-glucose (R00289, EC 2.7.7.9). Catalysed by UTP--glucose-1-phosphate uridylyltransferase: 108202942, 108204217, 108219069.
Step 2: UDP-glucose => Amylose. UDP-glucose + Amylose <=> UDP + Amylose (R00292, EC 2.4.1.242). Catalysed by granule-bound starch synthase: 108209256.
Step 3: From the substrate of step 1: D-Glucose 1-phosphate => ADP-glucose. ATP + D-Glucose 1-phosphate <=> Diphosphate + ADP-glucose (R00948, EC 2.7.7.27). Catalysed by glucose-1-phosphate adenylyltransferase: 108200223, 108202532, 108210611, 108219060, 108222456, 108224616, 108228012.
Step 4: ADP-glucose => Amylose. ADP-glucose + Amylose <=> ADP + Amylose (R02421, EC 2.4.1.21, 2.4.1.242). Catalysed by starch synthase: 108199624, 108208701, 108209516, 108214090, 108227367; granule-bound starch synthase: 108209256.
Step 5: Amylose <=> Starch (R02110, EC 2.4.1.18). Catalysed by 1,4-alpha-glucan branching enzyme: 108212093, 108218561, 108223235, 108223876.

[Glycogen degradation, glycogen => glucose-6P (module M00855, partly present)]
Step 1: Starch => D-Glucose 1-phosphate. Starch + Orthophosphate <=> Amylose + D-Glucose 1-phosphate (R02111, EC 2.4.1.1). Catalysed by glycogen phosphorylase: 108195150, 108202925, 108205464, 108208895; 4-alpha-glucanotransferase: 108214196, 108218439.
Step 2: D-Glucose 1-phosphate <=> D-Glucose 6-phosphate (R08639, EC 5.4.2.2). Catalysed by phosphoglucomutase: 108196206, 108199291, 108199928.

[Further reactions]
- Starch => Maltodextrin. Starch + n H2O <=> (n+1) Maltodextrin (R11261, EC 3.2.1.68). Catalysed by isoamylase: 108205216, 108214351, 108223384.
- D-Glucose => D-Glucose 6-phosphate. ATP + D-Glucose <=> ADP + D-Glucose 6-phosphate (R00299, EC 2.7.1.1). Catalysed by hexokinase: 108195986, 108199548, 108203143, 108209997, 108225510.
- alpha,alpha-Trehalose => D-Glucose. alpha,alpha-Trehalose + H2O <=> 2 D-Glucose (R00010, EC 3.2.1.28). Catalysed by alpha,alpha-trehalase: 108215104.
- D-Glucose 6-phosphate <=> D-Fructose 6-phosphate (R00771, EC 5.3.1.9). Catalysed by glucose-6-phosphate isomerase: 108214821, 108227561.
- UDP-glucose + D-Glucose 6-phosphate => alpha,alpha'-Trehalose 6-phosphate. UDP-glucose + alpha-D-Glucose 6-phosphate <=> UDP + alpha,alpha'-Trehalose 6-phosphate (R02737, EC 2.4.1.15). Catalysed by trehalose 6-phosphate synthase/phosphatase: 108192656, 108199378, 108201726, 108202604, 108209420, 108211133, 108214508, 108214751, 108215895, 108218381, 108222777, 108222815, 108224734, 108227210.
- alpha,alpha'-Trehalose 6-phosphate => alpha,alpha-Trehalose. alpha,alpha'-Trehalose 6-phosphate + H2O <=> alpha,alpha-Trehalose + Orthophosphate (R02778, EC 3.1.3.12). Catalysed by trehalose 6-phosphate phosphatase: 108197493, 108208232, 108208303, 108211425, 108212481, 108213116, 108215772; trehalose 6-phosphate synthase/phosphatase: 108192656, 108199378, 108201726, 108202604, 108209420, 108211133, 108214508, 108214751, 108215895, 108218381, 108222777, 108222815, 108224734, 108227210.
- Cellobiose => D-Glucose. Cellobiose + H2O <=> 2 D-Glucose (R00306, EC 3.2.1.21). Catalysed by beta-glucosidase: 108193748; beta-glucosidase: 108192870, 108193063, 108208103, 108208744, 108210826, 108214221, 108214223, 108218713, 108219413, 108224253, 108224254, 108227773; beta-glucosidase: 108210921, 108218674, 108218864, 108224076, 108224956, 108225106.
- Cellulose => Cellodextrin. Cellulose + H2O <=> Cellulose + Cellodextrin (R11307, EC 3.2.1.4). Catalysed by endoglucanase: 108192876, 108193609, 108195517, 108197820, 108198504, 108199292, 108199608, 108202101, 108202920, 108204479, 108204498, 108206911, 108208291, 108208915, 108212354, 108213820, 108214651, 108216499, 108220354, 108221585, 108222557, 108223117, 108227244, 108227452.
- Cellodextrin => Cellobiose + D-Glucose. Cellodextrin + (n-2) H2O <=> (n-2) D-Glucose + Cellobiose (R02887, EC 3.2.1.21). Catalysed by beta-glucosidase: 108193748; beta-glucosidase: 108192870, 108193063, 108208103, 108208744, 108210826, 108214221, 108214223, 108218713, 108219413, 108224253, 108224254, 108227773; beta-glucosidase: 108210921, 108218674, 108218864, 108224076, 108224956, 108225106.
- Cellodextrin <=> Cellobiose (R11308, EC 3.2.1.4). Catalysed by endoglucanase: 108192876, 108193609, 108195517, 108197820, 108198504, 108199292, 108199608, 108202101, 108202920, 108204479, 108204498, 108206911, 108208291, 108208915, 108212354, 108213820, 108214651, 108216499, 108220354, 108221585, 108222557, 108223117, 108227244, 108227452.
- ADP-glucose => D-Glucose 1-phosphate. ADP-glucose + H2O <=> AMP + D-Glucose 1-phosphate (R00951, EC 3.6.1.21). Catalysed by ADP-sugar diphosphatase: 108206244.
- Starch <=> Dextrin + Maltose (R02112, EC 3.2.1.1, 3.2.1.2). Catalysed by alpha-amylase: 108194485, 108196047, 108196268, 108199437, 108219799; beta-amylase: 108196219, 108196449, 108196760, 108209963, 108210017, 108227775.
- Maltose => D-Glucose. Maltose + H2O <=> 2 D-Glucose (R00028, EC 3.2.1.20). Catalysed by alpha-glucosidase: 108204671, 108205405.
- Maltose => D-Glucose + Amylose. Amylose + n D-Glucose <=> n Maltose (R05196, EC 2.4.1.25). Catalysed by 4-alpha-glucanotransferase: 108214196, 108218439.
- Maltodextrin => Maltose. Maltodextrin + H2O <=> Maltose (R11262, EC 3.2.1.1, 3.2.1.2). Catalysed by alpha-amylase: 108194485, 108196047, 108196268, 108199437, 108219799; beta-amylase: 108196219, 108196449, 108196760, 108209963, 108210017, 108227775.
- UDP-glucose => D-Glucose 1-phosphate. UDP-glucose + H2O <=> UMP + D-Glucose 1-phosphate (R00287, EC 3.6.1.9). Catalysed by ectonucleotide pyrophosphatase/phosphodiesterase family member 1/3: 108218668.
- UDP-glucose => Sucrose 6'-phosphate. UDP-glucose + D-Fructose 6-phosphate <=> UDP + Sucrose 6'-phosphate (R00766, EC 2.4.1.14). Catalysed by sucrose-phosphate synthase: 108193934, 108214238, 108218718, 108220526, 108226543.
- Sucrose 6'-phosphate => Sucrose. Sucrose 6'-phosphate + H2O <=> Sucrose + Orthophosphate (R00805, EC 3.1.3.24). Catalysed by sucrose-6-phosphatase: 108206327, 108216063, 108223892.
- Sucrose => D-Glucose + D-Fructose. Sucrose + H2O <=> D-Fructose + D-Glucose (R00801, EC 3.2.1.20, 3.2.1.26). Catalysed by alpha-glucosidase: 108204671, 108205405; beta-fructofuranosidase: 108195234, 108204362, 108206477, 108207077, 108207625, 108209529, 108215200, 108216856, 108218454, 108218455, 108222817, 108222818, 108226467.
- D-Fructose => D-Fructose 6-phosphate. ATP + D-Fructose <=> ADP + D-Fructose 6-phosphate (R00760, EC 2.7.1.1, 2.7.1.4). Catalysed by hexokinase: 108195986, 108199548, 108203143, 108209997, 108225510; fructokinase: 108195110, 108195111, 108199984, 108222071, 108228173.
- D-Fructose + UDP-glucose => Sucrose. UDP-glucose + D-Fructose <=> UDP + Sucrose (R00806, EC 2.4.1.13). Catalysed by sucrose synthase: 108196194, 108196428, 108199296, 108202090, 108204620, 108214576, 108216259, 108222408.
- Sucrose 6-phosphate => D-Fructose + D-Glucose 6-phosphate. Sucrose 6-phosphate + H2O <=> D-Fructose + D-Glucose 6-phosphate (R03921, EC 3.2.1.26). Catalysed by beta-fructofuranosidase: 108195234, 108204362, 108206477, 108207077, 108207625, 108209529, 108215200, 108216856, 108218454, 108218455, 108222817, 108222818, 108226467.
- 1,3-beta-D-Glucan => D-Glucose. 1,3-beta-D-Glucan + H2O <=> D-Glucose + 1,3-beta-D-Glucan (R00308, EC 3.2.1.39). Catalysed by glucan endo-1,3-beta-glucosidase 1/2/3: 108202410, 108204315, 108205074; glucan endo-1,3-beta-glucosidase 4: 108205259, 108216932; glucan endo-1,3-beta-glucosidase 5/6: 108200650, 108207446, 108227945.
- beta-D-Glucoside => D-Glucose. beta-D-Glucoside + H2O <=> D-Glucose + ROH (R03527, EC 3.2.1.21). Catalysed by beta-glucosidase: 108193748; beta-glucosidase: 108192870, 108193063, 108208103, 108208744, 108210826, 108214221, 108214223, 108218713, 108219413, 108224253, 108224254, 108227773; beta-glucosidase: 108210921, 108218674, 108218864, 108224076, 108224956, 108225106.

[Other genes on the map]
- 108215226: trehalose-phosphate phosphatase
- 108225322: trehalose-phosphate phosphatase

[Modules complete in this genome]
- Glycogen biosynthesis, glucose-1P => glycogen/starch (M00854)
